Organism: Medicago truncatula
Source: MapMan bin assignment (PLAZA 5.0)

Genes assigned to this bin (6):
Medtr3g084940 Medtr8g097200 Medtr2g025740 Medtr3g082970 Medtr7g097270 Medtr4g133060

MapMan bin: Multi-process regulation > Rop-GTPase regulatory system > guanine nucleotide dissociation inhibitor (RopGDI)
Identifier: 27.4.4
Parent bin: Multi-process regulation > Rop-GTPase regulatory system
